L-methionine biosynthesis via salvage pathway in Faecalibacterium duncaniae

Class: Amino-acid biosynthesis. Proteins placed by automatic annotation (unreviewed entries).

Other members. Genes: mtnN (FAEPRAA2165_02641, C7H8J9)
